AGORA2 Lachnospiraceae nov ERR2221111: Arginine and proline metabolism
Organism: Lachnospiraceae nov ERR2221111
15 reactions and 19 genes.
Reactions are grouped by the subsystem they have in other AGORA2 strains.

1. 5-deoxyadenosine nuclosidase
   5-Deoxyadenosine + H2O => 5-deoxyribose + Adenine  (cytoplasm)

2. acetylornithine transaminase, EC 2.6.1.11
   N(2)-acetyl-L-ornithine + 2-Oxoglutarate <=> 2-acetamido-5-oxopentanoate + L-glutamate  (cytoplasm)
   Genes: ERR2221111.contigs.RAST.CDS.1830

3. glutamate 5-kinase, EC 2.7.2.11
   ATP + L-glutamate => ADP + L-Glutamate 5-phosphate  (cytoplasm)
   Genes: ERR2221111.contigs.RAST.CDS.5321

4. Glutamate-5-semialdehyde dehydrogenase, reversible, EC 1.2.1.41
   L-Glutamate 5-phosphate + H+ + NADPH <=> L-Glutamate 5-semialdehyde + NADP+ + phosphate  (cytoplasm)
   Genes: ERR2221111.contigs.RAST.CDS.5319

5. ornithine transacetylase, EC 2.3.1.35
   N(2)-acetyl-L-ornithine + L-glutamate <=> N-acetyl-L-glutamate(2-) + Ornithine  (cytoplasm)
   Genes: ERR2221111.contigs.RAST.CDS.1832

6. acetylglutamate kinase, EC 2.7.2.8
   N-acetyl-L-glutamate(2-) + ATP => N-acetyl-L-gamma-glutamyl phosphate(3-) + ADP  (cytoplasm)
   Genes: ERR2221111.contigs.RAST.CDS.1831

7. arginine decarboxylase, EC 4.1.1.19
   L-arginine + H+ => agmatinium(2+) + CO2  (cytoplasm)
   Genes: ERR2221111.contigs.RAST.CDS.929

8. Carbamate kinase, EC 2.7.2.2
   ATP + CO2 + Ammonium <=> ADP + Carbamoyl phosphate + 2 H+  (cytoplasm)
   Genes: ERR2221111.contigs.RAST.CDS.3269 or ERR2221111.contigs.RAST.CDS.5596

9. L-Erythro-4-Hydroxyglutamate:2-Oxoglutarate Aminotransferase, EC 2.6.1.1
   2-Oxoglutarate + erythro-4-hydroxy-L-glutamate(1-) => 4-hydroxy-2-oxoglutarate(2-) + L-glutamate  (cytoplasm)
   Genes: ERR2221111.contigs.RAST.CDS.5077 or ERR2221111.contigs.RAST.CDS.3822 or ERR2221111.contigs.RAST.CDS.5012 or ERR2221111.contigs.RAST.CDS.644 or ERR2221111.contigs.RAST.CDS.3650

10. 2-dehydro-3-deoxy-phosphogluconate aldolase, EC 4.1.2.14
   4-hydroxy-2-oxoglutarate(2-) <=> glyoxylate + Pyruvate  (cytoplasm)
   Genes: ERR2221111.contigs.RAST.CDS.2900 and ERR2221111.contigs.RAST.CDS.2900

11. methylthioadenosine nucleosidase, EC 3.2.2.16
   5-Methylthioadenosine + H2O => 5-Methylthio-D-ribose + Adenine  (cytoplasm)
   Genes: (ERR2221111.contigs.RAST.CDS.171 or ERR2221111.contigs.RAST.CDS.846) and (ERR2221111.contigs.RAST.CDS.171 or ERR2221111.contigs.RAST.CDS.846)

12. 5-methylthioribose kinase, EC 2.7.1.100
   5-Methylthio-D-ribose + ATP => 5-Methylthio-5-deoxy-D-ribose 1-phosphate + ADP + H+  (cytoplasm)
   Genes: ERR2221111.contigs.RAST.CDS.1976

13. 5-Methylthioribose-1-Phosphate Isomerase, EC 5.3.1.23
   5-Methylthio-5-deoxy-D-ribose 1-phosphate <=> 5-Methylthio-5-deoxy-D-ribulose 1-phosphate  (cytoplasm)
   Genes: ERR2221111.contigs.RAST.CDS.1977

14. L-ProlineNADP+ 5-oxidoreductase, EC 1.5.1.2
   NADP+ + L-proline <=> 1-Pyrroline-5-carboxylate + 2 H+ + NADPH  (cytoplasm)
   Genes: ERR2221111.contigs.RAST.CDS.5806

15. L-ProlineNAD+ 5-Oxidoreductase, EC 1.5.1.2, 1.5.99.8
   NAD+ + L-proline => 1-Pyrroline-5-carboxylate + 2 H+ + NADH  (cytoplasm)
   Genes: ERR2221111.contigs.RAST.CDS.5806

Genes: ERR2221111.contigs.RAST.CDS.1831, ERR2221111.contigs.RAST.CDS.1830, ERR2221111.contigs.RAST.CDS.929, ERR2221111.contigs.RAST.CDS.3269, ERR2221111.contigs.RAST.CDS.5596, ERR2221111.contigs.RAST.CDS.2900, ERR2221111.contigs.RAST.CDS.5077, ERR2221111.contigs.RAST.CDS.3822, ERR2221111.contigs.RAST.CDS.5012, ERR2221111.contigs.RAST.CDS.644, ERR2221111.contigs.RAST.CDS.3650, ERR2221111.contigs.RAST.CDS.5319, ERR2221111.contigs.RAST.CDS.5321, ERR2221111.contigs.RAST.CDS.171, ERR2221111.contigs.RAST.CDS.846, ERR2221111.contigs.RAST.CDS.1977, ERR2221111.contigs.RAST.CDS.1976, ERR2221111.contigs.RAST.CDS.1832, ERR2221111.contigs.RAST.CDS.5806